One subsystem of EMBL GEMs Deinococcus puniceus DY1, a genome-scale metabolic model of Deinococcus puniceus DY1: 6 reactions and 2 genes.
The model file names no subsystems; reactions are grouped by the subsystem or pathway that their identifiers have in BiGG, VMH, KEGG or MetaCyc, so a group may be only a fragment of its pathway.

1. Dehydroshikimate dehydratase, EC 4.2.1.118
   3-Dehydroshikimate -> H2O + 3,4-Dihydroxybenzoate  (cytosol)

2. Protocatechuate 3 4 dioxygenase, EC 1.13.11.3
   O2 + 3,4-Dihydroxybenzoate -> 2 H+ + Cis,cis-Butadiene-1,2,4-tricarboxylate  (cytosol)

3. MUCCY kt, EC 5.5.1.2
   H+ + Cis,cis-Butadiene-1,2,4-tricarboxylate -> 4-Carboxymuconolactone  (cytosol)

4. 4CMLCL kt, EC 4.1.1.44
   H+ + 4-Carboxymuconolactone -> CO2 + 5-Oxo-4,5-dihydrofuran-2-acetate  (cytosol)
   Genes: WP_064015989.1

5. 3-oxoadipate enol-lactone hydrolase, EC 3.1.1.24
   H2O + 5-Oxo-4,5-dihydrofuran-2-acetate -> H+ + 3-Oxoadipate  (cytosol)
   Genes: WP_064014498.1

6. 3-oxoadipate CoA-transferase, EC 2.8.3.6
   Succinyl-CoA + 3-Oxoadipate -> 3-Oxoadipyl-CoA + Succinate  (cytosol)

Genes: WP_064015989.1, WP_064014498.1

Subsystem: Aromatic Compounds Degradation, B Ketoadipate pathway